EMBL GEMs Effusibacillus pohliae DSM 22757: Aromatic Compounds Degradation, B Ketoadipate pathway
Organism: Effusibacillus pohliae DSM 22757
3 reactions.
The model file names no subsystems; reactions are grouped by the subsystem or pathway that their identifiers have in BiGG, VMH, KEGG or MetaCyc, so a group may be only a fragment of its pathway.

1. 4 hydroxybenzoate NADPHoxygen oxidoreductase  3 hydroxylating (4HBHYOX), EC 1.14.13.33
   4-Hydroxybenzoate + H+ + NADPH + O2 -> H2O + NADP+ + 3,4-Dihydroxybenzoate  (cytosol)

2. Benzoate 1,2-dioxygenase (BZ12DOX), EC 1.14.12.10
   H+ + NADH + O2 + Benzoate -> NAD+ + Cis-1,2-Dihydroxycyclohexa-3,5-diene-1-carboxylate  (cytosol)

3. 1,2-dihydrodihydroxybenzoate dehydrogenase (BZDIOLDH), EC 1.3.1.25
   NAD+ + Cis-1,2-Dihydroxycyclohexa-3,5-diene-1-carboxylate -> CO2 + NADH + Catechol  (cytosol)